A KEGG organism pathway
Organism: Corynebacterium efficiens (Prokaryotes > Bacteria > Actinomycetota > Corynebacterium)
Derived from the reference map by orthology, which does not show that the pathway is active here.

## Genes
  CE0791: putative ATP-dependent DNA helicase [K03657; EC 5.6.2.4]
  CE0794: putative ATP-dependent DNA helicase [K03657; EC 5.6.2.4]
  CE0930: putative ATP-dependent DNA helicase [K03657; EC 5.6.2.4]
  CE1078: putative exodeoxyribonuclease, large subunit [K03601; EC 3.1.11.6]
  CE1077: putative exodeoxyribonuclease, small subunit [K03602; EC 3.1.11.6]
  CE2350: putative single-strand DNA binding protein [K03111]
  CE2819: putative single-strand binding protein [K03111]
  CE2029: putative DNA polymerase III alpha subunit [K02337; EC 2.7.7.7]
  CE0003: putative DNA polymerase III beta subunit [K02338; EC 2.7.7.7]
  CE0209: putative DNA polymerase III gamma subunit [K02343; EC 2.7.7.7]
  CE2247: conserved hypothetical protein [K02340; EC 2.7.7.7]
  CE0311: DNA polymerase III delta' subunit [K02341; EC 2.7.7.7]
  CE0214: putative DNA polymerase III [K02342; EC 2.7.7.7]
  CE1338: conserved hypothetical protein [K02342; EC 2.7.7.7]
  CE1385: putative DNA polymerase III epsilon subunit [K02342; EC 2.7.7.7]
  CE2015: putative DNA polymerase III epsilon subunit [K02342; EC 2.7.7.7]
  CE1339: putative DNA ligase [K01972; EC 6.5.1.2]

Name of this pathway: Mismatch repair - Corynebacterium efficiens
KEGG pathway cef03430
Class: Genetic Information Processing > Replication and repair
